Menaquinone biosynthesis in Simiaoa sunii NSJ-8

Genome GCF_014337175.1 (Clostridia); 2 of 12 orthologous groups present.

- MenH, 2-succinyl-6-hydroxy-2,4-cyclohexadiene-1-carboxylate synthase (COG0596; EC 4.2.99.20): H9Q77_RS01195 (WP_007888655.1, 200 aa), H9Q77_RS03230 (WP_118547502.1, 256 aa)
- MtnN, Futalosine hydrolase (COG0775; EC 3.2.2.26): H9Q77_RS15540 (WP_118550951.1, 232 aa)
Not found in this genome: MenF (COG1169), MenD (COG1165), MenC (COG1441), MenE/FadK (COG0318), MenB (COG0447), FadM (COG0824), MenA (COG1575), MqnA (COG1427), Add (COG1816), MqnD (COG2107)
